Organism: Pseudoroseomonas cervicalis PL22-11A, genome GCF_027920465.1 (Alphaproteobacteria); 5 of 11 orthologous groups of one pathway present.

- ThiD, Hydroxymethylpyrimidine/phosphomethylpyrimidine kinase (COG0351; EC 2.7.1.49;EC 2.7.4.7): PFY06_RS11695 (WP_271135421.1, 271 aa)
- ThiS, Sulfur carrier protein ThiS (COG2104): PFY06_RS16785 (WP_271136334.1, 87 aa)
- ThiE, Thiamine monophosphate synthase (COG0352; EC 2.5.1.3): PFY06_RS00640 (WP_271136543.1, 225 aa), PFY06_RS11825 (WP_271135444.1, 223 aa)
- ThiG, Thiazole synthase ThiGH, ThiG subunit (COG2022; EC 2.8.1.10): PFY06_RS16790 (WP_271136335.1, 266 aa)
- ThiL, Thiamine monophosphate kinase (COG0611; EC 2.7.4.16): PFY06_RS07030 (WP_271137659.1, 321 aa)
Not found in this genome: ThiC (COG0422), ThiI (COG0301), ThiH (COG1060), ThiM (COG2145), ThiN (COG1564), ThiR (COG1992)

Pathway or system: Thiamine biosynthesis.
